MapMan bin: Protein homeostasis > ubiquitin-proteasome system > ubiquitin-fold protein conjugation > SUMO conjugation (sumoylation) > SUMO activating E1 heterodimer > small component SAE1
Species: Selaginella moellendorffii
Database: MapMan bin assignment (PLAZA 5.0)
Identifier: 19.2.2.2.2.1
Parent bin: Protein homeostasis > ubiquitin-proteasome system > ubiquitin-fold protein conjugation > SUMO conjugation (sumoylation) > SUMO activating E1 heterodimer

Genes assigned to this bin (1):
- SMO197G0026
